Fatty acid degradation - Streptomyces fradiae
KEGG pathway sfb00071
Organism: Streptomyces fradiae (Prokaryotes > Bacteria > Actinomycetota > Streptomyces)
Derived from the reference map by orthology, which does not show that the pathway is active here.
Only part of this genome's gene assignments is listed here.
Class: Metabolism > Lipid metabolism

## beta-Oxidation (module M00087, complete in this genome)
(1) Palmitoyl-CoA => trans-Hexadec-2-enoyl-CoA. Palmitoyl-CoA + FAD <=> trans-Hexadec-2-enoyl-CoA + FADH2 (R01279, EC 1.3.8.7, 1.3.8.8). Catalysed by acyl-CoA dehydrogenase: CP974_04840, CP974_27985; long-chain-acyl-CoA dehydrogenase: CP974_10210, CP974_26760.
(2) trans-Hexadec-2-enoyl-CoA <=> (S)-3-Hydroxyhexadecanoyl-CoA. (S)-3-Hydroxyhexadecanoyl-CoA <=> trans-Hexadec-2-enoyl-CoA + H2O (R04738, EC 4.2.1.17). Catalysed by enoyl-CoA hydratase: CP974_21785; 3-hydroxyacyl-CoA dehydrogenase / enoyl-CoA hydratase / 3-hydroxybutyryl-CoA epimerase: CP974_26770.
(3) (S)-3-Hydroxyhexadecanoyl-CoA <=> 3-Oxopalmitoyl-CoA. (S)-3-Hydroxyhexadecanoyl-CoA + NAD+ <=> 3-Oxopalmitoyl-CoA + NADH + H+ (R04737, EC 1.1.1.35). Catalysed by 3-hydroxyacyl-CoA dehydrogenase / enoyl-CoA hydratase / 3-hydroxybutyryl-CoA epimerase: CP974_26770.
(4) 3-Oxopalmitoyl-CoA <=> Tetradecanoyl-CoA + Acetyl-CoA. Tetradecanoyl-CoA + Acetyl-CoA <=> CoA + 3-Oxopalmitoyl-CoA (R03991, EC 2.3.1.16). Catalysed by acetyl-CoA acyltransferase: CP974_24880.
(5) Tetradecanoyl-CoA => trans-Tetradec-2-enoyl-CoA. Tetradecanoyl-CoA + FAD <=> trans-Tetradec-2-enoyl-CoA + FADH2 (R03990, EC 1.3.8.7, 1.3.8.8). Catalysed by acyl-CoA dehydrogenase: CP974_04840, CP974_27985; long-chain-acyl-CoA dehydrogenase: CP974_10210, CP974_26760.
(6) trans-Tetradec-2-enoyl-CoA <=> (S)-3-Hydroxytetradecanoyl-CoA. (S)-3-Hydroxytetradecanoyl-CoA <=> trans-Tetradec-2-enoyl-CoA + H2O (R04740, EC 4.2.1.17). Catalysed by enoyl-CoA hydratase: CP974_21785; 3-hydroxyacyl-CoA dehydrogenase / enoyl-CoA hydratase / 3-hydroxybutyryl-CoA epimerase: CP974_26770.
(7) (S)-3-Hydroxytetradecanoyl-CoA <=> 3-Oxotetradecanoyl-CoA. (S)-3-Hydroxytetradecanoyl-CoA + NAD+ <=> 3-Oxotetradecanoyl-CoA + NADH (R04739, EC 1.1.1.35). Catalysed by 3-hydroxyacyl-CoA dehydrogenase / enoyl-CoA hydratase / 3-hydroxybutyryl-CoA epimerase: CP974_26770.
(8) 3-Oxotetradecanoyl-CoA <=> Lauroyl-CoA + Acetyl-CoA. Lauroyl-CoA + Acetyl-CoA <=> CoA + 3-Oxotetradecanoyl-CoA (R03858, EC 2.3.1.16). Catalysed by acetyl-CoA acyltransferase: CP974_24880.
(9) Lauroyl-CoA => 2-trans-Dodecenoyl-CoA. Lauroyl-CoA + FAD <=> 2-trans-Dodecenoyl-CoA + FADH2 (R03857, EC 1.3.8.7, 1.3.8.8). Catalysed by acyl-CoA dehydrogenase: CP974_04840, CP974_27985; long-chain-acyl-CoA dehydrogenase: CP974_10210, CP974_26760.
(10) 2-trans-Dodecenoyl-CoA <=> (S)-3-Hydroxydodecanoyl-CoA. (S)-3-Hydroxydodecanoyl-CoA <=> 2-trans-Dodecenoyl-CoA + H2O (R04170, EC 4.2.1.17). Catalysed by enoyl-CoA hydratase: CP974_21785; 3-hydroxyacyl-CoA dehydrogenase / enoyl-CoA hydratase / 3-hydroxybutyryl-CoA epimerase: CP974_26770.
(11) (S)-3-Hydroxydodecanoyl-CoA <=> 3-Oxododecanoyl-CoA. (S)-3-Hydroxydodecanoyl-CoA + NAD+ <=> 3-Oxododecanoyl-CoA + NADH + H+ (R04741, EC 1.1.1.35). Catalysed by 3-hydroxyacyl-CoA dehydrogenase / enoyl-CoA hydratase / 3-hydroxybutyryl-CoA epimerase: CP974_26770.
(12) 3-Oxododecanoyl-CoA <=> Decanoyl-CoA + Acetyl-CoA. Decanoyl-CoA + Acetyl-CoA <=> CoA + 3-Oxododecanoyl-CoA (R04742, EC 2.3.1.16). Catalysed by acetyl-CoA acyltransferase: CP974_24880.
(13) Decanoyl-CoA => trans-Dec-2-enoyl-CoA. Decanoyl-CoA + FAD <=> trans-Dec-2-enoyl-CoA + FADH2 (R04754, EC 1.3.8.7, 1.3.8.8). Catalysed by acyl-CoA dehydrogenase: CP974_04840, CP974_27985; long-chain-acyl-CoA dehydrogenase: CP974_10210, CP974_26760.
(14) trans-Dec-2-enoyl-CoA <=> (S)-Hydroxydecanoyl-CoA. (S)-Hydroxydecanoyl-CoA <=> trans-Dec-2-enoyl-CoA + H2O (R04744, EC 4.2.1.17). Catalysed by enoyl-CoA hydratase: CP974_21785; 3-hydroxyacyl-CoA dehydrogenase / enoyl-CoA hydratase / 3-hydroxybutyryl-CoA epimerase: CP974_26770.
(15) (S)-Hydroxydecanoyl-CoA <=> 3-Oxodecanoyl-CoA. Reaction R04743.
(16) 3-Oxodecanoyl-CoA <=> Octanoyl-CoA + Acetyl-CoA. Octanoyl-CoA + Acetyl-CoA <=> CoA + 3-Oxodecanoyl-CoA (R03778, EC 2.3.1.16). Catalysed by acetyl-CoA acyltransferase: CP974_24880.
(17) Octanoyl-CoA => trans-Oct-2-enoyl-CoA. Octanoyl-CoA + FAD <=> trans-Oct-2-enoyl-CoA + FADH2 (R03777, EC 1.3.8.7, 1.3.8.8). Catalysed by acyl-CoA dehydrogenase: CP974_04840, CP974_27985; long-chain-acyl-CoA dehydrogenase: CP974_10210, CP974_26760.
(18) trans-Oct-2-enoyl-CoA <=> (S)-3-Hydroxyoctanoyl-CoA. (S)-3-Hydroxyoctanoyl-CoA <=> trans-Oct-2-enoyl-CoA + H2O (R04746, EC 4.2.1.17). Catalysed by enoyl-CoA hydratase: CP974_21785; 3-hydroxyacyl-CoA dehydrogenase / enoyl-CoA hydratase / 3-hydroxybutyryl-CoA epimerase: CP974_26770.
(19) (S)-3-Hydroxyoctanoyl-CoA <=> 3-Oxooctanoyl-CoA. (S)-3-Hydroxyoctanoyl-CoA + NAD+ <=> 3-Oxooctanoyl-CoA + NADH + H+ (R04745, EC 1.1.1.35). Catalysed by 3-hydroxyacyl-CoA dehydrogenase / enoyl-CoA hydratase / 3-hydroxybutyryl-CoA epimerase: CP974_26770.
(20) 3-Oxooctanoyl-CoA <=> Hexanoyl-CoA + Acetyl-CoA. Hexanoyl-CoA + Acetyl-CoA <=> CoA + 3-Oxooctanoyl-CoA (R04747, EC 2.3.1.16). Catalysed by acetyl-CoA acyltransferase: CP974_24880.
(21) Hexanoyl-CoA => trans-Hex-2-enoyl-CoA. Hexanoyl-CoA + FAD <=> trans-Hex-2-enoyl-CoA + FADH2 (R04751, EC 1.3.8.7, 1.3.8.8). Catalysed by acyl-CoA dehydrogenase: CP974_04840, CP974_27985; long-chain-acyl-CoA dehydrogenase: CP974_10210, CP974_26760.
(22) trans-Hex-2-enoyl-CoA <=> (S)-Hydroxyhexanoyl-CoA. (S)-Hydroxyhexanoyl-CoA <=> trans-Hex-2-enoyl-CoA + H2O (R04749, EC 4.2.1.17). Catalysed by enoyl-CoA hydratase: CP974_21785; 3-hydroxyacyl-CoA dehydrogenase / enoyl-CoA hydratase / 3-hydroxybutyryl-CoA epimerase: CP974_26770.
(23) (S)-Hydroxyhexanoyl-CoA <=> 3-Oxohexanoyl-CoA. (S)-Hydroxyhexanoyl-CoA + NAD+ <=> 3-Oxohexanoyl-CoA + NADH + H+ (R04748, EC 1.1.1.35). Catalysed by 3-hydroxyacyl-CoA dehydrogenase / enoyl-CoA hydratase / 3-hydroxybutyryl-CoA epimerase: CP974_26770.
(24) 3-Oxohexanoyl-CoA <=> Butanoyl-CoA + Acetyl-CoA. Acetyl-CoA + Butanoyl-CoA <=> CoA + 3-Oxohexanoyl-CoA (R01177, EC 2.3.1.16, 2.3.1.9). Catalysed by acetyl-CoA C-acetyltransferase: CP974_11600, CP974_21555, CP974_26765; acetyl-CoA acyltransferase: CP974_24880.
(25) Butanoyl-CoA => Crotonoyl-CoA. Butanoyl-CoA + FAD <=> FADH2 + Crotonoyl-CoA (R01175, EC 1.3.8.7). Catalysed by acyl-CoA dehydrogenase: CP974_04840, CP974_27985.
(26) Crotonoyl-CoA <=> (S)-3-Hydroxybutanoyl-CoA. (S)-3-Hydroxybutanoyl-CoA <=> Crotonoyl-CoA + H2O (R03026, EC 4.2.1.17). Catalysed by enoyl-CoA hydratase: CP974_21785; 3-hydroxyacyl-CoA dehydrogenase / enoyl-CoA hydratase / 3-hydroxybutyryl-CoA epimerase: CP974_26770.
(27) (S)-3-Hydroxybutanoyl-CoA <=> Acetoacetyl-CoA. (S)-3-Hydroxybutanoyl-CoA + NAD+ <=> Acetoacetyl-CoA + NADH + H+ (R01975, EC 1.1.1.35). Catalysed by 3-hydroxyacyl-CoA dehydrogenase / enoyl-CoA hydratase / 3-hydroxybutyryl-CoA epimerase: CP974_26770.
(28) Acetoacetyl-CoA <=> Acetyl-CoA. 2 Acetyl-CoA <=> CoA + Acetoacetyl-CoA (R00238, EC 2.3.1.16, 2.3.1.9). Catalysed by acetyl-CoA C-acetyltransferase: CP974_11600, CP974_21555, CP974_26765; acetyl-CoA acyltransferase: CP974_24880.

## Further reactions
  Hexadecanoic acid <=> Palmitoyl-CoA. ATP + Hexadecanoic acid + CoA <=> AMP + Palmitoyl-CoA + Diphosphate (R01280, EC 6.2.1.3). Catalysed by long-chain-fatty-acid---CoA ligase: CP974_07245, CP974_09175, CP974_26555.
  (S)-3-Hydroxybutanoyl-CoA <=> (R)-3-Hydroxybutanoyl-CoA (R03276, EC 5.1.2.3). Catalysed by 3-hydroxyacyl-CoA dehydrogenase / enoyl-CoA hydratase / 3-hydroxybutyryl-CoA epimerase: CP974_26770.
  Glutaryl-CoA => Crotonoyl-CoA. Glutaryl-CoA + FAD <=> FADH2 + Crotonoyl-CoA + CO2 (R02487, EC 1.3.8.6). Catalysed by glutaryl-CoA dehydrogenase: CP974_05045.
  Primary alcohol <=> Aldehyde. Primary alcohol + NAD+ <=> Aldehyde + NADH + H+ (R00623, EC 1.1.1.1). Catalysed by S-(hydroxymethyl)glutathione dehydrogenase / alcohol dehydrogenase: CP974_04930.
  Aldehyde <=> Fatty acid. Aldehyde + NAD+ + H2O <=> Fatty acid + NADH + H+ (R00631, EC 1.2.1.3). Catalysed by aldehyde dehydrogenase (NAD+): CP974_04935, CP974_16770, CP974_19425.
  Oxidized rubredoxin => Reduced rubredoxin. 2 Reduced rubredoxin + NAD+ + H+ <=> 2 Oxidized rubredoxin + NADH (R02000, EC 1.18.1.3). Catalysed by 3-phenylpropionate/trans-cinnamate dioxygenase ferredoxin reductase component: CP974_07115, CP974_08905.

## Modules complete in this genome
  beta-Oxidation, acyl-CoA synthesis (M00086)
  beta-Oxidation (M00087)
